A KEGG organism pathway
Organism: Thermoanaerobacterium saccharolyticum (Prokaryotes > Bacteria > Clostridia > Thermoanaerobacterium)
Genes are placed on KEGG's reference pathway by orthology. The organism may not use every step.

## Interactions and regulation (reference wiring, genes placed by orthology)
Tsac_2573 [luxS] is linked to R-THMF (relation type not given).
Tsac_0329 [spo0F] activates Tsac_1917 [spo0A] by phosphorylation.
Tsac_2263 [nisK] activates Tsac_2264 [nisR] by phosphorylation.
Tsac_2264 [nisR] induces expression of Tsac_2263 [nisK], Tsac_2264 [nisR], Tsac_2267 [nisF], Tsac_2266 [nisE] and Tsac_2265 [nisG].

## Genes
Tsac_2573: quorum-sensing autoinducer 2 (AI-2), LuxS [K07173; EC 4.4.1.21]
Tsac_1866: Protein hfq [K03666]
Tsac_2015: anthranilate synthase component I [K01657; EC 4.1.3.27]
Tsac_2014: glutamine amidotransferase of anthranilate synthase [K01658; EC 4.1.3.27]
Tsac_0117: amino acid permease-associated region [K20265]
Tsac_2602: Extracellular ligand-binding receptor [K01999]
Tsac_2231: Extracellular ligand-binding receptor [K01999]
Tsac_2603: ABC-type transporter, integral membrane subunit [K01997]
Tsac_2230: ABC-type transporter, integral membrane subunit [K01997]
Tsac_2604: ABC-type transporter, integral membrane subunit [K01998]
Tsac_2229: ABC-type transporter, integral membrane subunit [K01998]
Tsac_2605: ABC transporter related protein [K01995]
Tsac_2228: ABC transporter related protein [K01995]
Tsac_2606: ABC transporter related protein [K01996]
Tsac_2227: ABC transporter related protein [K01996]
Tsac_1256: AMP-dependent synthetase and ligase [K01897; EC 6.2.1.3]
Tsac_0522: transcriptional regulator, Crp/Fnr family [K10914]
Tsac_0691: glycoside hydrolase family 26 [K01218; EC 3.2.1.78]
Tsac_1166: glycoside hydrolase family 26 [K01218; EC 3.2.1.78]
Tsac_0571: riboflavin biosynthesis protein RibD [K11752; EC 3.5.4.26, 1.1.1.193]
Tsac_0420: protein of unknown function DUF606 [K09936]
Tsac_2557: ABC-type transporter, periplasmic subunit [K15580]
Tsac_2556: ABC-type transporter, integral membrane subunit [K15581]
Tsac_2555: ABC-type transporter, integral membrane subunit [K15582]
Tsac_2554: oligopeptide/dipeptide ABC transporter, ATPase subunit [K15583]
Tsac_2553: oligopeptide/dipeptide ABC transporter, ATPase subunit [K10823]
Tsac_1644: ABC-type transporter, periplasmic subunit [K02035]
Tsac_1645: ABC-type transporter, integral membrane subunit [K02033]
Tsac_1646: ABC-type transporter, integral membrane subunit [K02034]
Tsac_1647: oligopeptide/dipeptide ABC transporter, ATPase subunit [K02031]
Tsac_1648: ABC transporter related protein [K02032]
Tsac_0549: membrane protein insertase, YidC/Oxa1 family [K03217]
Tsac_0997: preprotein translocase, SecE subunit [K03073]
Tsac_2479: preprotein translocase, SecG subunit [K03075]
Tsac_1031: preprotein translocase, SecY subunit [K03076]
Tsac_1687: preprotein translocase, YajC subunit [K03210]
Tsac_2632: Protein translocase subunit secA [K03070; EC 7.4.2.8]
Tsac_1760: signal recognition particle-docking protein FtsY [K03110]
Tsac_1762: signal recognition particle protein [K03106; EC 3.6.5.4]
Tsac_2189: two component transcriptional regulator, LuxR family [K07692]
Tsac_0329: response regulator receiver protein [K02490]
Tsac_1917: sporulation transcriptional activator Spo0A [K07699]
Tsac_2263: integral membrane sensor signal transduction histidine kinase [K20487; EC 2.7.13.3]
Tsac_2264: two component transcriptional regulator, winged helix family [K20488]
Tsac_2267: lantibiotic protection ABC transporter, ATP-binding subunit [K20490]
Tsac_2266: lantibiotic protection ABC transporter permease subunit, MutE/EpiE family [K20491]
Tsac_2265: lantibiotic protection ABC transporter permease subunit, MutG family [K20492]

## Compounds on the reference map, across all species
Oxygen; Orthophosphate; Sulfate; Succinate semialdehyde; 4-Aminobutanoate; L-Noradrenaline; L-Adrenaline; L-Fucose; N-Butyryl-L-homoserine lactone; N-(3-Oxooctanoyl)homoserine lactone; N-Heptanoylhomoserine lactone; N-(3-Hydroxy-7-cis-tetradecenoyl)homoserine lactone; 2-Heptyl-3-hydroxy-quinolone; AI-2; 3',5'-Cyclic diGMP; CAI-1; N-Acyl-L-homoserine lactone; cis-11-Methyl-2-dodecenoic acid; 2-Heptyl-4(1H)-quinolone; N-(4-Coumaroyl)-L-homoserine lactone; (4S)-4-Hydroxy-5-phosphooxypentane-2,3-dione; N-(3-Hydroxybutanoyl)-L-homoserine lactone; N-Hexanoyl-L-homoserine lactone; N-(3-Oxohexanoyl)-L-homoserine lactone; N-Octanoyl-L-homoserine lactone; N-3-Hydroxyoctanoyl-L-homoserine lactone; N-3-Oxo-dodecanoyl-L-homoserine lactone; cis-2-Dodecenoic acid; AIP-1; CSP; CSP; Blp; SHP2; SHP3; cCF10; iCF10; cAD1; iAD1; ComX pheromone; PhrA pentapeptide; PhrC pentapeptide; PhrE pentapeptide; PhrF pentapeptide; PhrG pentapeptide; PhrH pentapeptide; PhrK pentapeptide; NprX peptide; PapR peptide; AIP-2; AIP-3; AIP-4; AgrD peptide; AgrD1 peptide; GBAP; R-THMF

The pathway described above: Quorum sensing - Thermoanaerobacterium saccharolyticum
KEGG pathway tsh02024
Class: Cellular Processes > Cellular community - prokaryotes

Quorum sensing (QS) is a regulatory system that allows bacteria to share information about cell density and adjust gene expression accordingly. All QS bacteria produce and release chemical signal molecules called autoinducers (AIs) that increase in concentration as a function of cell density. The most commonly studied AIs belong to one of the following three categories: acylated homoserine lactones, also referred to as AI-1, used by Gram-negative bacteria; peptide signals, used by Gram-positive bacteria; and AI-2, used by both Gram-negative and Gram-positive bacteria. QS can be divided into at least 4 steps: production of AIs by the bacterial cell; release of AIs, either actively or passively, into the surrounding environment; recognition of AIs by specific receptors; and leading to changes in gene regulation once they exceed a threshold concentration. The processes controlled by QS include virulence, competence, conjugation, antibiotic production, motility, sporulation, and biofilm formation.

## Related pathways
Flagellar assembly
